One subsystem of EMBL GEMs Bacillus ndiopicus, a genome-scale metabolic model of Bacillus ndiopicus: 4 reactions and 4 genes.
The model file names no subsystems; reactions are grouped by the subsystem or pathway that their identifiers have in BiGG, VMH, KEGG or MetaCyc, so a group may be only a fragment of its pathway.

1. 2-oxoglutarate synthase (rev), EC 1.2.7.3
   2-Oxoglutarate + CoA + H+ + Oxidized ferredoxin -> CO2 + Succinyl-CoA + Reduced ferredoxin  (cytosol)
   Genes: WP_042472081.1 and WP_042472082.1

2. Pyruvate carboxylase, EC 6.4.1.1
   ATP + Bicarbonate + Pyruvate -> ADP + H+ + Oxaloacetate + Phosphate  (cytosol)
   Genes: WP_042471589.1

3. Pyruvate dehydrogenase (dihydrolipoamide dehydrogenase) reversible, EC 1.8.1.4
   NAD+ + Dihydrolipoamide -> H+ + NADH + Lipoamide  (cytosol)
   Genes: WP_042471486.1

4. Oxoglutarate dehydrogenase (lipoamide), EC 1.2.4.2
   2-Oxoglutarate + H+ + Lipoamide <-> CO2 + S Succinyldihydrolipoamide  (cytosol)

Genes: WP_042472081.1, WP_042472082.1, WP_042471589.1, WP_042471486.1

Subsystem: TCA cycle